L-cysteine biosynthesis in Jeotgalicoccus halotolerans

Class: Amino-acid biosynthesis. Proteins placed by automatic annotation (unreviewed entries).

Sub-pathway: L-cysteine from L-serine
Step 1 of 2: serine O-acetyltransferase (EC 2.3.1.30). Genes: DFR63_1474 (A0A3E0AX76)
  L-serine + acetyl-CoA = O-acetyl-L-serine + CoA [RHEA:24560]
Step 2 of 2: cysteine synthase (EC 2.5.1.47). Genes: DFR63_0140 (A0A3E0B2Z2)
  O-acetyl-L-serine + hydrogen sulfide = L-cysteine + acetate [RHEA:14829]
